Organism: Zea mays
Source: MapMan bin assignment (PLAZA 5.0)

Genes assigned to this bin (1):
- LOC103630321 (decapping nuclease DXO homolog, chloroplastic)

MapMan bin: RNA processing > RNA surveillance > non-canonical RNA decapping and decay > decapping nuclease (DXO1)
Identifier: 16.4.3.1
Parent bin: RNA processing > RNA surveillance > non-canonical RNA decapping and decay
